Solute transport > primary active transport > VHP PPase family > proton-translocating pyrophosphatase (VHP1)
Eucalyptus grandis, MapMan bin assignment (PLAZA 5.0)

Identifier: 24.1.4.1
Parent bin: Solute transport > primary active transport > VHP PPase family

Genes assigned to this bin (9):
LOC104439978 LOC104414666 LOC104439980 LOC104423194 LOC104428252 LOC104439977 Eucgr.L02795 LOC104438616 LOC104437836
